UMP biosynthesis via salvage pathway in Bacteroides salyersiae CL02T12C01

Class: Pyrimidine metabolism. Proteins placed by automatic annotation (unreviewed entries).

Sub-pathway: UMP from uridine
Step 1 of 1: uridine/cytidine kinase (EC 2.7.1.48). Genes: udk (HMPREF1071_02392, I9HRL2)
  cytidine + ATP = CMP + ADP + H(+) [RHEA:24674]
  uridine + ATP = UMP + ADP + H(+) [RHEA:16825]
